Tryptophan metabolism in Alkaliphilus transvaalensis ATCC 700919
Subsystem of AGORA2 Alkaliphilus transvaalensis ATCC 700919, a genome-scale metabolic model of Alkaliphilus transvaalensis ATCC 700919, version 2.01. It holds 4 reactions and 5 genes.

1. Acetyl Coenzyme A C-Acetyltransferase (ACACT1r), EC 2.3.1.9
   2 Acetyl-CoA ⇌ Acetoacetyl-CoA + CoA  (cytosol)
   Genes: (T335_RS0107495 or T335_RS0108615) or (T335_RS0108615 or T335_RS0107495)

2. 3-Hydroxy-L-Kynurenine Hydrolase (HKYNH), EC 3.7.1.3
   H2O + 3-hydroxy-L-kynurenine → 3-hydroxyanthranilate + L-alanine  (cytosol)
   Genes: T335_RS0106610

3. Tryptophan 2-monooxygenase (L_TRPCOO), EC 1.13.12.3
   O2 + L-tryptophan → CO2 + H2O + Indole-3-acetamide  (cytosol)
   Genes: T335_RS0103725

4. Tryptophanase (L-tryptophan) irreversible (TRPAS2i)
   H2O + L-tryptophan → Indole + Ammonium + Pyruvate  (cytosol)
   Genes: T335_RS0106515